(S)-3-hydroxy-3-methylglutaryl-CoA degradation in Crypturellus soui

Class: Metabolic intermediate metabolism. Proteins placed by automatic annotation (unreviewed entries).

Sub-pathway: acetoacetate from (S)-3-hydroxy-3-methylglutaryl-CoA
Step 1 of 1: hydroxymethylglutaryl-CoA lyase (EC 4.1.3.4). Genes: Hmgcl (CRYSOU_R05873, A0A7K4JZ37), Hmgcll1 (CRYSOU_R05069, A0A7K4K119)
  (3S)-3-hydroxy-3-methylglutaryl-CoA = acetoacetate + acetyl-CoA [RHEA:24404]
